Regulon: Scf01154.g23971 targets
Species: Utricularia gibba
Database: PlantRegMap
Method: promoter scan with the factor's binding motif, no further support

Genes with the motif in their promoter (383):
ctg11702.g26763, ctg12273.g26818, ctg13445.g26926, ctg13883.g26957, ctg14808.g27028, ctg15478.g27076, ctg15478.g27077, ctg16501.g27137, ctg17104.g27169, ctg17945.g27239, ctg17945.g27240, ctg18691.g27287, ctg19600.g27341, ctg19879.g27364, ctg21336.g27430, ctg25040.g27590, ctg25803.g27624, ctg27684.g27681, ctg28524.g27716, ctg30796.g27795, ctg30796.g27796, ctg32287.g27845, ctg34865.g27935, ctg36412.g27990, ctg37001.g28005,
ctg37632.g28019, ctg50809.g28301, Scf00001.g225, Scf00001.g283, Scf00001.g304, Scf00001.g9, Scf00002.g499, Scf00003.g589, Scf00003.g645, Scf00003.g722, Scf00004.g750, Scf00004.g751, Scf00004.g818, Scf00004.g870, Scf00004.g900, Scf00004.g901, Scf00005.g1030, Scf00005.g1031, Scf00005.g944, Scf00006.g1068, Scf00007.g1267, Scf00007.g1311, Scf00008.g1340, Scf00008.g1408, Scf00009.g1494,
Scf00009.g1495, Scf00009.g1530, Scf00009.g1560, Scf00010.g1621, Scf00010.g1622, Scf00011.g1724, Scf00011.g1725, Scf00011.g1786, Scf00012.g1881, Scf00012.g1901, Scf00013.g1959, Scf00013.g1973, Scf00013.g1989, Scf00014.g2085, Scf00014.g2115, Scf00016.g2303, Scf00017.g2451, Scf00017.g2473, Scf00018.g2518, Scf00018.g2613, Scf00019.g2668, Scf00019.g2734, Scf00019.g2735, Scf00021.g2874, Scf00021.g2875,
Scf00022.g3036, Scf00023.g3148, Scf00023.g3149, Scf00025.g3271, Scf00025.g3292, Scf00027.g3508, Scf00028.g3567, Scf00028.g3627, Scf00029.g3642, Scf00030.g3757, Scf00030.g3817, Scf00030.g3818, Scf00031.g3912, Scf00032.g3954, Scf00032.g3969, Scf00033.g4095, Scf00035.g4209, Scf00036.g4315, Scf00036.g4341, Scf00037.g4378, Scf00039.g4572, Scf00039.g4573, Scf00039.g4587, Scf00042.g4796, Scf00042.g4808,
Scf00042.g4850, Scf00045.g5095, Scf00046.g5150, Scf00046.g5151, Scf00046.g5202, Scf00047.g5220, Scf00047.g5231, Scf00048.g5282, Scf00048.g5283, Scf00049.g5359, Scf00049.g5382, Scf00049.g5383, Scf00051.g5558, Scf00053.g5680, Scf00053.g5681, Scf00054.g5723, Scf00054.g5742, Scf00055.g5809, Scf00056.g5866, Scf00057.g5997, Scf00058.g6016, Scf00059.g6133, Scf00060.g6210, Scf00061.g6278, Scf00061.g6279,
Scf00064.g6457, Scf00064.g6461, Scf00064.g6477, Scf00068.g6658, Scf00068.g6671, Scf00071.g6842, Scf00071.g6845, Scf00075.g7065, Scf00077.g7176, Scf00078.g7213, Scf00078.g7214, Scf00078.g7215, Scf00078.g7243, Scf00079.g7280, Scf00079.g7304, Scf00079.g7305, Scf00079.g7319, Scf00080.g7346, Scf00080.g7373, Scf00087.g7744, Scf00087.g7778, Scf00088.g7793, Scf00089.g7844, Scf00090.g7936, Scf00093.g8093,
Scf00095.g8204, Scf00098.g8369, Scf00099.g8413, Scf00100.g8429, Scf00100.g8430, Scf00101.g8542, Scf00101.g8545, Scf00102.g8558, Scf00104.g8651, Scf00105.g8689, Scf00105.g8719, Scf00106.g8766, Scf00106.g8785, Scf00107.g8794, Scf00107.g8831, Scf00110.g8969, Scf00111.g8982, Scf00115.g9173, Scf00115.g9186, Scf00117.g9301, Scf00117.g9317, Scf00118.g9362, Scf00124.g9642, Scf00124.g9643, Scf00130.g9875,
Scf00131.g9954, Scf00133.g10031, Scf00133.g10055, Scf00134.g10062, Scf00138.g10180, Scf00138.g10181, Scf00140.g10270, Scf00144.g10418, Scf00145.g10431, Scf00148.g10555, Scf00149.g10611, Scf00153.g10740, Scf00161.g11097, Scf00162.g11132, Scf00170.g11427, Scf00170.g11428, Scf00171.g11437, Scf00179.g11647, Scf00181.g11708, Scf00186.g11853, Scf00186.g11860, Scf00190.g11997, Scf00191.g12023, Scf00191.g12032, Scf00191.g12033,
Scf00192.g12042, Scf00193.g12074, Scf00193.g12092, Scf00193.g12093, Scf00194.g12118, Scf00196.g12174, Scf00196.g12176, Scf00196.g12177, Scf00196.g12188, Scf00196.g12195, Scf00197.g12231, Scf00203.g12430, Scf00207.g12568, Scf00207.g12569, Scf00207.g12576, Scf00208.g12610, Scf00208.g12614, Scf00209.g12621, Scf00209.g12630, Scf00210.g12672, Scf00215.g12844, Scf00215.g12845, Scf00217.g12888, Scf00224.g13095, Scf00229.g13248,
Scf00229.g13249, Scf00230.g13261, Scf00230.g13278, Scf00236.g13459, Scf00238.g13506, Scf00244.g13640, Scf00244.g13649, Scf00247.g13712, Scf00249.g13761, Scf00250.g13781, Scf00252.g13841, Scf00273.g14361, Scf00276.g14429, Scf00280.g14530, Scf00282.g14597, Scf00283.g14604, Scf00288.g14733, Scf00293.g14817, Scf00297.g14935, Scf00306.g15155, Scf00306.g15156, Scf00314.g15278, Scf00321.g15415, Scf00325.g15509, Scf00325.g15516,
Scf00326.g15530, Scf00326.g15540, Scf00331.g15632, Scf00331.g15641, Scf00332.g15664, Scf00332.g15665, Scf00334.g15694, Scf00340.g15829, Scf00345.g15924, Scf00345.g15925, Scf00349.g16011, Scf00351.g16049, Scf00355.g16140, Scf00358.g16194, Scf00360.g16240, Scf00362.g16291, Scf00367.g16376, Scf00368.g16391, Scf00373.g16480, Scf00381.g16662, Scf00382.g16683, Scf00406.g17113, Scf00412.g17227, Scf00419.g17363, Scf00425.g17448,
Scf00425.g17449, Scf00432.g17568, Scf00444.g17789, Scf00446.g17823, Scf00446.g17824, Scf00446.g17825, Scf00446.g17826, Scf00446.g17827, Scf00449.g17869, Scf00459.g18050, Scf00464.g18100, Scf00467.g18158, Scf00467.g18159, Scf00495.g18614, Scf00496.g18627, Scf00498.g18645, Scf00500.g18677, Scf00502.g18699, Scf00505.g18739, Scf00508.g18788, Scf00515.g18902, Scf00518.g18945, Scf00523.g18996, Scf00532.g19099, Scf00542.g19245,
Scf00543.g19258, Scf00564.g19515, Scf00570.g19586, Scf00572.g19618, Scf00576.g19674, Scf00610.g20067, Scf00623.g20176, Scf00624.g20180, Scf00628.g20221, Scf00634.g20299, Scf00634.g20300, Scf00644.g20407, Scf00645.g20415, Scf00661.g20576, Scf00661.g20577, Scf00687.g20795, Scf00691.g20856, Scf00695.g20892, Scf00716.g21092, Scf00719.g21109, Scf00723.g21158, Scf00739.g21309, Scf00745.g21370, Scf00761.g21509, Scf00761.g21513,
Scf00761.g21514, Scf00782.g21708, Scf00786.g21749, Scf00791.g21796, Scf00804.g21907, Scf00805.g21913, Scf00808.g21935, Scf00816.g21987, Scf00841.g22168, Scf00895.g22562, Scf00912.g22671, Scf00918.g22712, Scf00948.g22893, Scf00958.g22965, Scf00967.g23018, Scf00968.g23025, Scf00981.g23096, Scf00984.g23116, Scf00986.g23129, Scf01016.g23269, Scf01024.g23318, Scf01058.g23499, Scf01070.g23574, Scf01104.g23738, Scf01117.g23791,
Scf01198.g24132, Scf01203.g24149, Scf01205.g24155, Scf01249.g24297, Scf01272.g24367, Scf01322.g24510, Scf01327.g24529, Scf01330.g24536, Scf01331.g24540, Scf01392.g24688, Scf01402.g24724, Scf01427.g24789, Scf01585.g25094, Scf01593.g25100, Scf01624.g25147, Scf01707.g25262, Scf01744.g25301, Scf01808.g25369, Scf01855.g25423, Scf02154.g25690, Scf02237.g25733, Scf02361.g25805, Scf02454.g25855, Scf02603.g25930, Scf02603.g25931,
Scf02859.g26041, Scf03658.g26267, Scf04179.g26388, Scf04344.g26433, Scf04366.g26441, Scf04549.g26500, Scf04630.g26512, Scf04696.g26537
